MapMan bin: Photosynthesis > photophosphorylation > photosystem II > LHC-II complex > component LHCq
Species: Vanilla planifolia
Database: MapMan bin assignment (PLAZA 5.0)
Identifier: 1.1.1.1.5
Parent bin: Photosynthesis > photophosphorylation > photosystem II > LHC-II complex

Genes assigned to this bin (2):
- HPP92_021696
- HPP92_021707
